Protein translocation > peroxisome > importomer translocation system > cargo-receptor system
Panicum hallii, MapMan bin assignment (PLAZA 5.0)

Identifier: 23.4.1.1
Parent bin: Protein translocation > peroxisome > importomer translocation system
Child terms with annotated genes: Protein translocation > peroxisome > importomer translocation system > cargo-receptor system > component Pex5 (1); Protein translocation > peroxisome > importomer translocation system > cargo-receptor system > component Pex7 (1)

Protein translocation > peroxisome > importomer translocation system > cargo-receptor system > component Pex5 (1):
- Pahal.6G251900

Protein translocation > peroxisome > importomer translocation system > cargo-receptor system > component Pex7 (1):
Pahal.1G103400
